Photosynthesis > CAM/C4 photosynthesis > phosphoenolpyruvate (PEP) carboxylase activity > PEP carboxylase regulatory kinase (PPCK)
Helianthus annuus, MapMan bin assignment (PLAZA 5.0)

Identifier: 1.4.1.2
Parent bin: Photosynthesis > CAM/C4 photosynthesis > phosphoenolpyruvate (PEP) carboxylase activity

Genes assigned to this bin (3):
- HanXRQChr14g0455181
- HanXRQChr11g0322951
- HanXRQChr08g0225491
